IMP biosynthesis via salvage pathway in Mycolicibacterium chlorophenolicum

Class: Purine metabolism. Proteins placed by automatic annotation (unreviewed entries).

Sub-pathway: IMP from hypoxanthine
Step 1 of 1: hypoxanthine phosphoribosyltransferase (EC 2.4.2.8). Genes: hpt (MCHLDSM_00467, A0A0J6WJQ8)
  GMP + diphosphate = guanine + 5-phospho-alpha-D-ribose 1-diphosphate [RHEA:25424]
  IMP + diphosphate = hypoxanthine + 5-phospho-alpha-D-ribose 1-diphosphate [RHEA:17973]
